Arginine and proline metabolism in Entomoplasma lucivorax ATCC 49196
Subsystem of EMBL GEMs Entomoplasma lucivorax ATCC 49196, a genome-scale metabolic model of Entomoplasma lucivorax ATCC 49196. It holds 8 reactions and 3 genes.
The model file names no subsystems; reactions are grouped by the subsystem or pathway that their identifiers have in BiGG, VMH, KEGG or MetaCyc, so a group may be only a fragment of its pathway.

reaction | equation | compartment | EC | gene rule | PMID
AGMT: Agmatinase | Agmatine + H2O -> Putrescine + Urea | cytosol | 3.5.3.11 | - | -
OCBT: Ornithine carbamoyltransferase | Carbamoyl phosphate + Ornithine <-> L-Citrulline + H+ + Phosphate | cytosol | 2.1.3.3 | WP_028126831.1 | -
ORNCD: Ornithine cyclodeaminase | Ornithine -> Ammonium + L-Proline | cytosol | 4.3.1.12 | - | -
ORNTA: Ornithine transaminase | 2-Oxoglutarate + Ornithine -> L-Glutamate + L-Glutamate 5-semialdehyde | cytosol | 2.6.1.13 | - | -
G5SADs: L-glutamate 5-semialdehyde dehydratase (spontaneous) | L-Glutamate 5-semialdehyde -> 1-Pyrroline-5-carboxylate + H+ + H2O | cytosol | - | none (spontaneous) | -
P5CR: Pyrroline-5-carboxylate reductase | 1-Pyrroline-5-carboxylate + 2 H+ + Nicotinamide adenine dinucleotide phosphate - reduced -> Nicotinamide adenine dinucleotide phosphate + L-Proline | cytosol | 1.5.1.2 | WP_028126873.1 | -
SSALx: Succinate-semialdehyde dehydrogenase (NAD) | H2O + Nicotinamide adenine dinucleotide + Succinic semialdehyde -> 2 H+ + Nicotinamide adenine dinucleotide - reduced + Succinate | cytosol | 1.2.1.24 | WP_028126394.1 | -
SSALy: Succinate-semialdehyde dehydrogenase (NADP) | H2O + Nicotinamide adenine dinucleotide phosphate + Succinic semialdehyde -> 2 H+ + Nicotinamide adenine dinucleotide phosphate - reduced + Succinate | cytosol | 1.2.1.79 | WP_028126394.1 | -